RNA biosynthesis > RNA polymerase II-dependent transcription > transcription co-activation > MEDIATOR complex > tail module > component MED16
Gossypium hirsutum, MapMan bin assignment (PLAZA 5.0)

Identifier: 15.3.4.4.3.6
Parent bin: RNA biosynthesis > RNA polymerase II-dependent transcription > transcription co-activation > MEDIATOR complex > tail module

Genes assigned to this bin (2):
- Gohir.A10G024100
- Gohir.D10G024800
